# Cytosolic DNA-sensing pathway - Chrysemys picta (western painted turtle)
KEGG pathway cpic04623
Organism: Chrysemys picta (western painted turtle) (Eukaryotes > Animals > Reptiles > Testudines)
Projected from a reference pathway through KEGG orthologs, so not all of it need apply to this organism.
Class: Organismal Systems > Immune system

Specific families of pattern recognition receptors are responsible for detecting foreign DNA from invading microbes or host cells and generating innate immune responses. DAI is the first identified sensor of cytosolic DNA which activates the IRF and NF-{kappa}B transcription factors, leading to production of type I interferon and other cytokines. The second type of cytoplasmic DNA sensor is AIM2. Upon sensing DNA, AIM2 triggers the assembly of the inflammasome, culminating in interleukin maturation. In addition to these receptors, there is a mechanism to sense foreign DNA, with the host RNA polymerase III converting the DNA into RNA for recognition by the RNA sensor RIG-I. These pathways provide various means to alert the cell.

[Interactions and regulation (reference wiring, genes placed by orthology)]
* DNASE2/DNASE2B indirectly inhibits DNA.
* DNA activates ZBP1 and DDX41.
* DNA indirectly activates RIGI.
* DDX41 activates STING1.
* RIGI activates MAVS.
* MAVS indirectly activates NFKB1/RELA.
* MAVS binds STING1.
* NFKB1/RELA induces expression of IL6.
* ZBP1 activates TBK1 and IKBKE.
* ZBP1 binds IRF3, IRF7, RIPK1 and RIPK3.
* IKBKE binds IRF7 and IRF3.
* IRF3 induces expression of 101937920 [IFNA] group (101937920 [IFNA], 101941771 [IFNA], 101942832 [IFNA], 101943112 [IFNA]).
* IRF7 induces expression of 101937920 [IFNA] group.
* TBK1 binds IRF3 and IRF7.
* RIPK1 activates IKBKG/CHUK/IKBKB by phosphorylation.
* IKBKG/CHUK/IKBKB phosphorylates NFKBIB/NFKBIA.
* NFKBIB/NFKBIA dissociates from NFKB1/RELA.
* NFKB1/RELA induces expression of 101935089 [CCL4]/101935370 [CCL4]/101935650 [CCL4] and 101935919 [CCL5].
* ZBP1 activates the complex of RIPK3 + RIPK1 + FADD + 101934101 [PYCARD] group (101934101 [PYCARD], 101949038 [PYCARD], 101950531 [PYCARD], 101951356 [PYCARD], 101953452 [PYCARD], 103306830 [PYCARD]) + 101951713 [CASP1] + CASP8/101934828 [CASP8].
* SAMHD1 indirectly inhibits DNA.
* ADAR indirectly inhibits DNA.
* Cyclic GMP-AMP activates STING1 by binding.
* The complex of ZDHHC1/101934137 [ZDHHC1_11] + STING1 activates TBK1 and IKBKE.
* RIPK3 activates MLKL.
* 101952637 [NLRP3]/103305709 [NLRP3] activates the complex of RIPK3 + RIPK1 + FADD + 101934101 [PYCARD] group + 101951713 [CASP1] + CASP8/101934828 [CASP8].
* CASP8/101934828 [CASP8] activates CASP3/CASP7/101949026 [CASP7].
* CASP3/CASP7/101949026 [CASP7] activates GSDME.
* 101951713 [CASP1] activates IL1B/101949861 [IL1B] and 101931104 [IL18].

[Genes]
* DNASE2 (101933598): deoxyribonuclease II [K01158; EC 3.1.22.1]
* DNASE2B (101936999): deoxyribonuclease II [K01158; EC 3.1.22.1]
* 101951713: caspase-1-like [K01370; EC 3.4.22.36]
* CASP3 (101948246): caspase-3 isoform X1 [K02187; EC 3.4.22.56]
* FADD (101944927): FAS-associated death domain protein [K02373]
* NFKB1 (101935476): nuclear factor NF-kappa-B p105 subunit [K02580]
* NFKBIB (101948772): NF-kappa-B inhibitor beta [K02581]
* RIPK1 (101949964): receptor-interacting serine/threonine-protein kinase 1 isoform X1 [K02861; EC 2.7.11.1]
* POLR2L (103306457): DNA-directed RNA polymerases I, II, and III subunit RPABC5 [K03007]
* POLR2K (101935900): DNA-directed RNA polymerases I, II, and III subunit RPABC4 [K03009]
* POLR2E (101945038): DNA-directed RNA polymerases I, II, and III subunit RPABC1 [K03013]
* POLR2F (101939843): DNA-directed RNA polymerases I, II, and III subunit RPABC2 [K03014]
* POLR2H (101948266): DNA-directed RNA polymerases I, II, and III subunit RPABC3 [K03016]
* POLR3A (101951386): DNA-directed RNA polymerase III subunit RPC1 [K03018; EC 2.7.7.6]
* POLR3K (101954039): DNA-directed RNA polymerase III subunit RPC11 [K03019]
* 101933940: DNA-directed RNA polymerases I and III subunit RPAC2 [K03020]
* POLR3B (101943231): DNA-directed RNA polymerase III subunit RPC2 [K03021; EC 2.7.7.6]
* POLR3H (101942565): DNA-directed RNA polymerase III subunit RPC8 [K03022]
* POLR3C (101938732): DNA-directed RNA polymerase III subunit RPC3 [K03023]
* POLR3GL (101941296): DNA-directed RNA polymerase III subunit RPC7 [K03024]
* POLR3G (101944624): DNA-directed RNA polymerase III subunit RPC7 [K03024]
* POLR3F (101942600): DNA-directed RNA polymerase III subunit RPC6 [K03025]
* POLR3D (101939692): DNA-directed RNA polymerase III subunit RPC4 [K03026]
* POLR1C (101947866): DNA-directed RNA polymerases I and III subunit RPAC1 [K03027]
* CASP7 (101936900): caspase 7 [K04397; EC 3.4.22.60]
* 101949026: caspase 7 [K04397; EC 3.4.22.60]
* CASP8 (101934006): caspase-8 [K04398; EC 3.4.22.61]
* 101934828: caspase-8-like [K04398; EC 3.4.22.61]
* CHUK (101931080): inhibitor of nuclear factor kappa-B kinase subunit alpha [K04467; EC 2.7.11.10]
* IL1B (101943587): interleukin-1 beta [K04519]
* 101949861: interleukin-1 beta-like [K04519]
* NFKBIA (101937790): NF-kappa-B inhibitor alpha [K04734]
* RELA (101933001): transcription factor p65 isoform X2 [K04735]
* IL6 (101951588): interleukin 6 [K05405]
* TBK1 (101947523): serine/threonine-protein kinase TBK1 isoform X1 [K05410; EC 2.7.11.10]
* IRF3 (101938664): interferon regulatory factor 3 [K05411]
* 101937920: interferon beta [K05414]
* 101941771: interferon kappa-like [K05414]
* 101942832: interferon beta-like [K05414]
* 101943112: interferon beta-like [K05414]
* 101931104: interleukin 18 [K05482]
* IKBKB (101945515): inhibitor of nuclear factor kappa-B kinase subunit beta [K07209; EC 2.7.11.10]
* IKBKG (101942490): inhibitor of nuclear factor kappa-B kinase subunit gamma [K07210]
* IKBKE (101934458): inhibitor of nuclear factor kappa-B kinase subunit epsilon [K07211; EC 2.7.11.10]
* RIPK3 (101936248): receptor-interacting serine/threonine-protein kinase 3 [K08847; EC 2.7.11.1]
* MLKL (101953736): mixed lineage kinase domain-like protein [K08849; EC 2.7.11.1]
* IRF7 (101952035): interferon regulatory factor 7 isoform X2 [K09447]
* 101935919: C-C motif chemokine 5 [K12499]
* RIGI (101952584): antiviral innate immune response receptor RIG-I isoform X1 [K12646; EC 5.6.2.6]
* MAVS (101940360): mitochondrial antiviral-signaling protein [K12648]
* STING1 (101952355): stimulator of interferon genes protein [K12654]
* 101934101: NACHT, LRR and PYD domains-containing protein 3-like [K12799]
* 101949038: tripartite motif-containing protein 10-like [K12799]
* 101950531: apoptosis-associated speck-like protein containing a CARD [K12799]
* 101951356: apoptosis-associated speck-like protein containing a CARD [K12799]
* 101953452: apoptosis-associated speck-like protein containing a CARD isoform X1 [K12799]
* 103306830: apoptosis-associated speck-like protein containing a CARD [K12799]
* 101952637: NACHT, LRR and PYD domains-containing protein 3-like [K12800]
* 103305709: NACHT, LRR and PYD domains-containing protein 3-like [K12800]
* 101935089: C-C motif chemokine 4 homolog [K12964]
* 101935370: C-C motif chemokine 4-like [K12964]
* 101935650: C-C motif chemokine 4-like [K12964]
* ZBP1 (101948717): Z-DNA-binding protein 1 [K12965]
* ADAR (101936755): double-stranded RNA-specific adenosine deaminase [K12968; EC 3.5.4.37]
* DDX41 (101945766): ATP-dependent RNA helicase DDX41 [K13116; EC 5.6.2.7]
* POLR3E (101932919): DNA-directed RNA polymerase III subunit RPC5 [K14721]
* G3BP1 (101936095): ras GTPase-activating protein-binding protein 1 isoform X1 [K17265; EC 5.6.2.5, 5.6.2.3]
* 101934137: palmitoyltransferase ZDHHC11 isoform X1 [K20027; EC 2.3.1.225]
* ZDHHC1 (101951862): palmitoyltransferase ZDHHC1 isoform X1 [K20027; EC 2.3.1.225]
* GSDME (101946008): gasdermin-E [K22146]
* SAMHD1 (101935270): deoxynucleoside triphosphate triphosphohydrolase SAMHD1 [K22544; EC 3.1.5.-]
